Organism: Zostera marina
Source: MapMan bin assignment (PLAZA 5.0)

Subunit a (5):
Zosma01g18620, Zosma01g31120, Zosma02g01950, Zosma03g13990, Zosma05g30570

Subunit c (5):
Zosma01g03860 Zosma01g42310 Zosma02g04980 Zosma02g07050 Zosma05g07500

Subunit d (2):
Zosma04g03410, Zosma05g24780

Subunit e (2):
Zosma01g11180, Zosma01g24200

MapMan bin: Solute transport > primary active transport > V-type ATPase complex > membrane V0 subcomplex
Identifier: 24.1.1.1
Parent bin: Solute transport > primary active transport > V-type ATPase complex
Child terms with annotated genes: Solute transport > primary active transport > V-type ATPase complex > membrane V0 subcomplex > subunit a (5); Solute transport > primary active transport > V-type ATPase complex > membrane V0 subcomplex > subunit c (5); Solute transport > primary active transport > V-type ATPase complex > membrane V0 subcomplex > subunit d (2); Solute transport > primary active transport > V-type ATPase complex > membrane V0 subcomplex > subunit e (2)
